Fructose and mannose metabolism in Saccharomyces eubayanus
Subsystem of ecModel_batch_improved (Yeast-Species-GEMs, ec_Saccharomyces_eubayanus_GEM), a genome-scale metabolic model of Saccharomyces eubayanus. It holds 39 reactions and 19 genes.

reaction | equation | compartment | EC | gene rule | PMID
r_0323: D-sorbitol dehydrogenase (D-fructose producing) | D-glucitol + NAD -> D-fructose + H+ + NADH | cytoplasm | 1.1.1.14 | A0A0L8RHV1_SACEU | -
arm_r_0533: hexokinase (D-fructose:ATP) (arm) | ATP + D-fructose -> pmet_r_0533 | cytoplasm | - | A0A0L8RIF7_SACEU or A0A0L8RF89_SACEU or A0A0L8RL34_SACEU | -
r_0533No1: hexokinase (D-fructose:ATP) (No1) | pmet_r_0533 + 4.9781e-06 prot_A0A0L8RIF7 -> ADP + D-fructose 6-phosphate + H+ | cytoplasm | - | A0A0L8RIF7_SACEU | -
r_0090: 6-phosphofructo-2-kinase | ATP + D-fructose 6-phosphate -> ADP + beta-D-fructose 2,6-bisphosphate + H+ | cytoplasm | 2.7.1.105 | A0A0L8RI03_SACEU or A0A0L8RHG7_SACEU | -
r_0448: fructose-2,6-bisphosphate 2-phosphatase | beta-D-fructose 2,6-bisphosphate + H2O -> D-fructose 6-phosphate + phosphate | cytoplasm | 3.1.3.46 | A0A0L8RJA0_SACEU or A0A0L8RGA7_SACEU | -
arm_r_0886: phosphofructokinase (arm) | ATP + D-fructose 6-phosphate -> pmet_r_0886 | cytoplasm | - | A0A0L8RDL9_SACEU or A0A0L8RK73_SACEU | -
r_0886No1: phosphofructokinase (No1) | pmet_r_0886 + 7.7809e-07 prot_A0A0L8RDL9 -> ADP + D-fructose 1,6-bisphosphate + H+ | cytoplasm | - | A0A0L8RDL9_SACEU | -
r_0449: fructose-bisphosphatase | D-fructose 1,6-bisphosphate + H2O -> D-fructose 6-phosphate + phosphate | cytoplasm | 3.1.3.11 | A0A0L8RF33_SACEU | -
r_0723_REVNo1: mannose-6-phosphate isomerase (reversible) (No1) | D-fructose 6-phosphate + 1.9701e-06 prot_A0A0L8RKT7 -> D-mannose 6-phosphate | cytoplasm | - | A0A0L8RKT7_SACEU | -
r_0723No1: mannose-6-phosphate isomerase (No1) | D-mannose 6-phosphate + 1.3889e-05 prot_A0A0L8RKT7 -> D-fructose 6-phosphate | cytoplasm | - | A0A0L8RKT7_SACEU | -
r_0902_REVNo1: phosphomannomutase (reversible) (No1) | D-mannose 6-phosphate + 2.775e-05 prot_A0A0L8RJX3 -> D-mannose 1-phosphate | cytoplasm | - | A0A0L8RJX3_SACEU | -
r_0722: mannose-1-phosphate guanylyltransferase | D-mannose 1-phosphate + GTP + H+ -> diphosphate + GDP-alpha-D-mannose | cytoplasm | 2.7.7.13 | A0A0L8RLI9_SACEU | -
r_0902No1: phosphomannomutase (No1) | D-mannose 1-phosphate + 6.3131e-05 prot_A0A0L8RJX3 -> D-mannose 6-phosphate | cytoplasm | - | A0A0L8RJX3_SACEU | -
r_0450No1: fructose-bisphosphate aldolase (No1) | D-fructose 1,6-bisphosphate + 4.3066e-06 prot_A0A0L8RGD7 -> dihydroxyacetone phosphate + glyceraldehyde 3-phosphate | cytoplasm | - | A0A0L8RGD7_SACEU | -
r_1054No1: triose-phosphate isomerase (No1) | dihydroxyacetone phosphate + 5.5556e-07 prot_A0A0L8RMW5 -> glyceraldehyde 3-phosphate | cytoplasm | - | A0A0L8RMW5_SACEU | -
r_0450_REVNo1: fructose-bisphosphate aldolase (reversible) (No1) | dihydroxyacetone phosphate + glyceraldehyde 3-phosphate + 0.13889 prot_A0A0L8RGD7 -> D-fructose 1,6-bisphosphate | cytoplasm | - | A0A0L8RGD7_SACEU | -
r_1054_REVNo1: triose-phosphate isomerase (reversible) (No1) | glyceraldehyde 3-phosphate + 1.6633e-08 prot_A0A0L8RMW5 -> dihydroxyacetone phosphate | cytoplasm | - | A0A0L8RMW5_SACEU | -
r_0322_REVNo1: D-fructose 1-phosphate D-glyceraldehyde-3-phosphate-lyase (reversible) (No1) | D-glyceraldehyde + dihydroxyacetone phosphate + 0.13889 prot_A0A0L8RGD7 -> D-fructose 1-phosphate | cytoplasm | - | A0A0L8RGD7_SACEU | -
r_0322No1: D-fructose 1-phosphate D-glyceraldehyde-3-phosphate-lyase (No1) | D-fructose 1-phosphate + 4.5687e-05 prot_A0A0L8RGD7 -> D-glyceraldehyde + dihydroxyacetone phosphate | cytoplasm | - | A0A0L8RGD7_SACEU | -
r_0990_REVNo1: sedoheptulose 1,7-bisphosphate D-glyceraldehyde-3-phosphate-lyase (reversible) (No1) | D-erythrose 4-phosphate + dihydroxyacetone phosphate + 0.13889 prot_A0A0L8RGD7 -> sedoheptulose 1,7-bisphosphate | cytoplasm | - | A0A0L8RGD7_SACEU | -
r_0990No1: sedoheptulose 1,7-bisphosphate D-glyceraldehyde-3-phosphate-lyase (No1) | sedoheptulose 1,7-bisphosphate + 0.092593 prot_A0A0L8RGD7 -> D-erythrose 4-phosphate + dihydroxyacetone phosphate | cytoplasm | - | A0A0L8RGD7_SACEU | -
r_0886No2: phosphofructokinase (No2) | pmet_r_0886 + 7.7809e-07 prot_A0A0L8RK73 -> ADP + D-fructose 1,6-bisphosphate + H+ | cytoplasm | - | A0A0L8RK73_SACEU | -
r_0533No2: hexokinase (D-fructose:ATP) (No2) | pmet_r_0533 + 4.9781e-06 prot_A0A0L8RF89 -> ADP + D-fructose 6-phosphate + H+ | cytoplasm | - | A0A0L8RF89_SACEU | -
r_0533No3: hexokinase (D-fructose:ATP) (No3) | pmet_r_0533 + 4.9781e-06 prot_A0A0L8RL34 -> ADP + D-fructose 6-phosphate + H+ | cytoplasm | - | A0A0L8RL34_SACEU | -
r_0354: dihydroxyacetone kinase | ATP + glycerone -> ADP + dihydroxyacetone phosphate + H+ | cytoplasm | 2.7.1.28, 2.7.1.29 | A0A0L8RMB7_SACEU | -
r_0691: L-sorbitol dehydrogenase (L-sorbose-producing) | L-glucitol + NAD -> H+ + L-sorbose + NADH | cytoplasm | 1.1.1.14 | A0A0L8RHV1_SACEU | -
arm_r_0534: hexokinase (D-glucose:ATP) (arm) | ATP + D-glucose -> pmet_r_0534 | cytoplasm | - | A0A0L8RIF7_SACEU or A0A0L8RMG9_SACEU or A0A0L8RPT1_SACEU or A0A0L8RF89_SACEU or A0A0L8RL34_SACEU | -
r_0534No1: hexokinase (D-glucose:ATP) (No1) | 4.9781e-06 prot_A0A0L8RIF7 + pmet_r_0534 -> ADP + D-glucose 6-phosphate + H+ | cytoplasm | - | A0A0L8RIF7_SACEU | -
r_0534No2: hexokinase (D-glucose:ATP) (No2) | pmet_r_0534 + 4.9781e-06 prot_A0A0L8RMG9 -> ADP + D-glucose 6-phosphate + H+ | cytoplasm | - | A0A0L8RMG9_SACEU | -
r_0534No3: hexokinase (D-glucose:ATP) (No3) | pmet_r_0534 + 4.9781e-06 prot_A0A0L8RPT1 -> ADP + D-glucose 6-phosphate + H+ | cytoplasm | - | A0A0L8RPT1_SACEU | -
r_0534No4: hexokinase (D-glucose:ATP) (No4) | 4.9781e-06 prot_A0A0L8RF89 + pmet_r_0534 -> ADP + D-glucose 6-phosphate + H+ | cytoplasm | - | A0A0L8RF89_SACEU | -
r_0534No5: hexokinase (D-glucose:ATP) (No5) | 4.9781e-06 prot_A0A0L8RL34 + pmet_r_0534 -> ADP + D-glucose 6-phosphate + H+ | cytoplasm | - | A0A0L8RL34_SACEU | -
arm_r_0535: hexokinase (D-mannose:ATP) (arm) | ATP + D-mannose -> pmet_r_0535 | cytoplasm | - | A0A0L8RIF7_SACEU or A0A0L8RF89_SACEU or A0A0L8RL34_SACEU | -
r_0535No1: hexokinase (D-mannose:ATP) (No1) | 4.9781e-06 prot_A0A0L8RIF7 + pmet_r_0535 -> ADP + D-mannose 6-phosphate + H+ | cytoplasm | - | A0A0L8RIF7_SACEU | -
r_0535No2: hexokinase (D-mannose:ATP) (No2) | 4.9781e-06 prot_A0A0L8RF89 + pmet_r_0535 -> ADP + D-mannose 6-phosphate + H+ | cytoplasm | - | A0A0L8RF89_SACEU | -
r_0535No3: hexokinase (D-mannose:ATP) (No3) | 4.9781e-06 prot_A0A0L8RL34 + pmet_r_0535 -> ADP + D-mannose 6-phosphate + H+ | cytoplasm | - | A0A0L8RL34_SACEU | -
arm_r_0887: phosphofructokinase (s7p) (arm) | ATP + sedoheptulose 7-phosphate -> pmet_r_0887 | cytoplasm | - | A0A0L8RDL9_SACEU or A0A0L8RK73_SACEU | -
r_0887No1: phosphofructokinase (s7p) (No1) | 7.7809e-07 prot_A0A0L8RDL9 + pmet_r_0887 -> ADP + H+ + sedoheptulose 1,7-bisphosphate | cytoplasm | - | A0A0L8RDL9_SACEU | -
r_0887No2: phosphofructokinase (s7p) (No2) | 7.7809e-07 prot_A0A0L8RK73 + pmet_r_0887 -> ADP + H+ + sedoheptulose 1,7-bisphosphate | cytoplasm | - | A0A0L8RK73_SACEU | -